A KEGG organism pathway
Organism: Echinicola strongylocentroti (Prokaryotes > Bacteria > Bacteroidota > Echinicola)
Derived from the reference map by orthology, which does not show that the pathway is active here.

[Reactions]
- 3-Oxo-OPC8-CoA => OPC6-CoA. OPC6-CoA + Acetyl-CoA <=> CoA + 3-Oxo-OPC8-CoA (R07891, EC 2.3.1.16). Catalysed by acetyl-CoA acyltransferase: DN752_11835.
- 3-Oxo-OPC6-CoA => OPC4-CoA. OPC4-CoA + Acetyl-CoA <=> CoA + 3-Oxo-OPC6-CoA (R07895, EC 2.3.1.16). Catalysed by acetyl-CoA acyltransferase: DN752_11835.
- 3-Oxo-OPC4-CoA => (+)-7-Isojasmonic acid CoA. (+)-7-Isojasmonic acid CoA + Acetyl-CoA <=> CoA + 3-Oxo-OPC4-CoA (R07899, EC 2.3.1.16). Catalysed by acetyl-CoA acyltransferase: DN752_11835.

This pathway is alpha-Linolenic acid metabolism - Echinicola strongylocentroti.
KEGG pathway est00592
Class: Metabolism > Lipid metabolism
